Organism: Arabidopsis thaliana
Source: MapMan bin assignment (Mercator4 X4, Ensembl Plants 39)

Subunit alpha (1):
RSW3

Subunit beta (1):
- PSL4 (calmodulin-binding protein)

MapMan bin: Protein modification > N-linked glycosylation > complex N-glycan maturation > class-II glucosidase II complex
Identifier: 18.1.6.2
Parent bin: Protein modification > N-linked glycosylation > complex N-glycan maturation
Child terms with annotated genes: Protein modification > N-linked glycosylation > complex N-glycan maturation > class-II glucosidase II complex > subunit alpha (1); Protein modification > N-linked glycosylation > complex N-glycan maturation > class-II glucosidase II complex > subunit beta (1)
